Organism: Homo sapiens

Predicted complexes listed under this subunit:
SETD6, [this subunit] [hu.MAP3]
ZC3H3, SETD6, [this subunit] [hu.MAP3]
MAS1L, SETD6, [this subunit] [hu.MAP3]

Subunit: RPL36AL